# RNA biosynthesis > RNA polymerase II-dependent transcription > transcription co-activation > SAGA complex > HAT histone acetyltransferase module > component ADA2

Organism: Aegilops tauschii
Source: MapMan bin assignment (PLAZA 5.0)

Genes assigned to this bin (1):
- AET5Gv20907500

Identifier: 15.3.4.3.1.2
Parent bin: RNA biosynthesis > RNA polymerase II-dependent transcription > transcription co-activation > SAGA complex > HAT histone acetyltransferase module
